Organism: Pseudooceanicola algae. Proteins placed by automatic annotation (unreviewed entries).

Sub-pathway: (S)-dihydroorotate from bicarbonate
Step 1 of 3: carbamoyl-phosphate synthase (glutamine-hydrolyzing) (EC 6.3.5.5); glutaminase (EC 3.5.1.2). Genes: carA (PSAL_002820, A0A418SKJ0)
  hydrogencarbonate + L-glutamine + 2 ATP + H2O = carbamoyl phosphate + L-glutamate + 2 ADP + phosphate + 2 H(+) [RHEA:18633]
  L-glutamine + H2O = L-glutamate + NH4(+) [RHEA:15889]
Step 1 of 3: carbamoyl-phosphate synthase (glutamine-hydrolyzing) (EC 6.3.5.5); carbamoyl-phosphate synthase (ammonia) (EC 6.3.4.16). Genes: carB (PSAL_000590, A0A418SGT3)
  hydrogencarbonate + L-glutamine + 2 ATP + H2O = carbamoyl phosphate + L-glutamate + 2 ADP + phosphate + 2 H(+) [RHEA:18633]
  hydrogencarbonate + NH4(+) + 2 ATP = carbamoyl phosphate + 2 ADP + phosphate + 2 H(+) [RHEA:18029]
Step 2 of 3: aspartate carbamoyltransferase (EC 2.1.3.2). Genes: pyrB (PSAL_019600, A0A418SKN9)
  carbamoyl phosphate + L-aspartate = N-carbamoyl-L-aspartate + phosphate + H(+) [RHEA:20013]
Step 3 of 3: dihydroorotase (EC 3.5.2.3). Genes: pyrC_1 (PSAL_005370, A0A418SF13)
  (S)-dihydroorotate + H2O = N-carbamoyl-L-aspartate + H(+) [RHEA:24296]

Sub-pathway: orotate from (S)-dihydroorotate (quinone route)
Step 1 of 1: dihydroorotate dehydrogenase (quinone) (EC 1.3.5.2). Genes: pyrD (PSAL_015930, A0A418SH87)
  (S)-dihydroorotate + a quinone = orotate + a quinol [RHEA:30187]

Sub-pathway: UMP from orotate
Step 1 of 2: orotate phosphoribosyltransferase (EC 2.4.2.10). Genes: pyrE (PSAL_005360, A0A418SF15)
  orotidine 5'-phosphate + diphosphate = orotate + 5-phospho-alpha-D-ribose 1-diphosphate [RHEA:10380]
Step 2 of 2: orotidine-5'-phosphate decarboxylase (EC 4.1.1.23). Genes: pyrF (PSAL_030820, A0A418SIJ2)
  orotidine 5'-phosphate + H(+) = UMP + CO2 [RHEA:11596]

Pathway: UMP biosynthesis via de novo pathway (pyrimidine metabolism) in Pseudooceanicola algae.
